RIPPLY3: predicted functional interactions
Reactome functional interaction network. Organism: Homo sapiens.

RIPPLY3 has a predicted functional interaction (classifier score) with FOXK1 (0.91), ORC2 (0.91), TLE4 (0.91), TLE5 (0.91), TRIM29 (0.91).